Valine, leucine and isoleucine biosynthesis - Pontibacillus sp. HMF3514
KEGG pathway pof00290
Organism: Pontibacillus sp. HMF3514 (Prokaryotes > Bacteria > Bacilli > Pontibacillus)
Derived from the reference map by orthology, which does not show that the pathway is active here.
Class: Metabolism > Amino acid metabolism

Valine/isoleucine biosynthesis, pyruvate => valine / 2-oxobutanoate => isoleucine (module M00019, complete in this genome):
1) Pyruvate => (S)-2-Acetolactate. (S)-2-Acetolactate + CO2 <=> 2 Pyruvate (R00226, EC 2.2.1.6). Catalysed by acetolactate synthase I/II/III large subunit: ilvB (GS400_03540), GS400_06925, GS400_17535, GS400_18600; acetolactate synthase I/III small subunit: ilvN (GS400_03545).
2) (S)-2-Acetolactate <=> 3-Hydroxy-3-methyl-2-oxobutanoic acid (R05071, EC 1.1.1.86). Catalysed by ketol-acid reductoisomerase: ilvC (GS400_03550).
3) 3-Hydroxy-3-methyl-2-oxobutanoic acid <=> (R)-2,3-Dihydroxy-3-methylbutanoate. (R)-2,3-Dihydroxy-3-methylbutanoate + NADP+ <=> 3-Hydroxy-3-methyl-2-oxobutanoic acid + NADPH + H+ (R04440, EC 1.1.1.86). Catalysed by ketol-acid reductoisomerase: ilvC.
* Alternative to steps 2-3: (S)-2-Acetolactate => (R)-2,3-Dihydroxy-3-methylbutanoate. (R)-2,3-Dihydroxy-3-methylbutanoate + NADP+ <=> (S)-2-Acetolactate + NADPH + H+ (R04439, EC 1.1.1.86). Catalysed by ketol-acid reductoisomerase: ilvC.
4) (R)-2,3-Dihydroxy-3-methylbutanoate => 3-Methyl-2-oxobutanoic acid. (R)-2,3-Dihydroxy-3-methylbutanoate <=> 3-Methyl-2-oxobutanoic acid + H2O (R04441, EC 4.2.1.9). Catalysed by dihydroxy-acid dehydratase: ilvD (GS400_03535).
5) 3-Methyl-2-oxobutanoic acid => L-Valine. L-Valine + 2-Oxoglutarate <=> 3-Methyl-2-oxobutanoic acid + L-Glutamate (R01214, EC 2.6.1.42). Catalysed by branched-chain amino acid aminotransferase: GS400_06555.
6) New starting compound: 2-Oxobutanoate => (S)-2-Aceto-2-hydroxybutanoate. Pyruvate + 2-Oxobutanoate <=> (S)-2-Aceto-2-hydroxybutanoate + CO2 (R08648, EC 2.2.1.6). Catalysed by acetolactate synthase I/II/III large subunit: ilvB, GS400_06925, GS400_17535, GS400_18600; acetolactate synthase I/III small subunit: ilvN.
7) (S)-2-Aceto-2-hydroxybutanoate <=> (R)-3-Hydroxy-3-methyl-2-oxopentanoate (R05069, EC 1.1.1.86). Catalysed by ketol-acid reductoisomerase: ilvC.
8) (R)-3-Hydroxy-3-methyl-2-oxopentanoate <=> (R)-2,3-Dihydroxy-3-methylpentanoate. (R)-2,3-Dihydroxy-3-methylpentanoate + NADP+ <=> (R)-3-Hydroxy-3-methyl-2-oxopentanoate + NADPH + H+ (R05068, EC 1.1.1.86). Catalysed by ketol-acid reductoisomerase: ilvC.
9) (R)-2,3-Dihydroxy-3-methylpentanoate => (S)-3-Methyl-2-oxopentanoic acid. (R)-2,3-Dihydroxy-3-methylpentanoate <=> (S)-3-Methyl-2-oxopentanoic acid + H2O (R05070, EC 4.2.1.9). Catalysed by dihydroxy-acid dehydratase: ilvD.
10) (S)-3-Methyl-2-oxopentanoic acid => L-Isoleucine. L-Isoleucine + 2-Oxoglutarate <=> (S)-3-Methyl-2-oxopentanoic acid + L-Glutamate (R02199, EC 2.6.1.42). Catalysed by branched-chain amino acid aminotransferase: GS400_06555.

Leucine biosynthesis, 2-oxoisovalerate => 2-oxoisocaproate (module M00432, complete in this genome):
1) 3-Methyl-2-oxobutanoic acid + Acetyl-CoA => alpha-Isopropylmalate. alpha-Isopropylmalate + CoA <=> Acetyl-CoA + 3-Methyl-2-oxobutanoic acid + H2O (R01213, EC 2.3.3.13). Catalysed by 2-isopropylmalate synthase: GS400_03555.
2) alpha-Isopropylmalate <=> (2R,3S)-3-Isopropylmalate. alpha-Isopropylmalate <=> 2-Isopropylmaleate + H2O (R03968, EC 4.2.1.33). Catalysed by 3-isopropylmalate/(R)-2-methylmalate dehydratase large subunit: leuC (GS400_03565); 3-isopropylmalate/(R)-2-methylmalate dehydratase small subunit: leuD (GS400_03570). Then: (2R,3S)-3-Isopropylmalate <=> 2-Isopropylmaleate + H2O (R04001, EC 4.2.1.33). Catalysed by 3-isopropylmalate/(R)-2-methylmalate dehydratase large subunit: leuC; 3-isopropylmalate/(R)-2-methylmalate dehydratase small subunit: leuD.
3) (2R,3S)-3-Isopropylmalate => 4-Methyl-2-oxopentanoate. (2R,3S)-3-Isopropylmalate + NAD+ <=> (2S)-2-Isopropyl-3-oxosuccinate + NADH + H+ (R04426, EC 1.1.1.85). Catalysed by 3-isopropylmalate dehydrogenase: leuB (GS400_03560). Then: 4-Methyl-2-oxopentanoate + CO2 <=> (2S)-2-Isopropyl-3-oxosuccinate (R01652). Non-enzymatic.

Isoleucine biosynthesis, pyruvate => 2-oxobutanoate (module M00535, partly present):
1) Pyruvate => (R)-2-Methylmalate. Reaction R07399. No gene is listed for this step.
2) (R)-2-Methylmalate => 2-Methylmaleate. (R)-2-Methylmalate <=> 2-Methylmaleate + H2O (R03896, EC 4.2.1.35). Catalysed by 3-isopropylmalate/(R)-2-methylmalate dehydratase large subunit: leuC; 3-isopropylmalate/(R)-2-methylmalate dehydratase small subunit: leuD.
3) 2-Methylmaleate => D-erythro-3-Methylmalate. 2-Methylmaleate + H2O <=> D-erythro-3-Methylmalate (R03898, EC 4.2.1.35). Catalysed by 3-isopropylmalate/(R)-2-methylmalate dehydratase large subunit: leuC; 3-isopropylmalate/(R)-2-methylmalate dehydratase small subunit: leuD.
4) D-erythro-3-Methylmalate => 2-Oxobutanoate. 2-Oxobutanoate + CO2 + NADH + H+ <=> D-erythro-3-Methylmalate + NAD+ (R00994, EC 1.1.1.85). Catalysed by 3-isopropylmalate dehydrogenase: leuB.

Further reactions:
* L-Threonine => 2-Oxobutanoate. L-Threonine <=> 2-Oxobutanoate + Ammonia (R00996, EC 4.3.1.19). Catalysed by threonine dehydratase: ilvA (GS400_03575).
* 3-Methyl-2-oxobutanoic acid => L-Valine. L-Valine + H2O + NAD+ <=> 3-Methyl-2-oxobutanoic acid + Ammonia + NADH + H+ (R01434, EC 1.4.1.9). Catalysed by leucine dehydrogenase: GS400_13050.
* (S)-3-Methyl-2-oxopentanoic acid => L-Isoleucine. L-Isoleucine + NAD+ + H2O <=> (S)-3-Methyl-2-oxopentanoic acid + Ammonia + NADH + H+ (R02196, EC 1.4.1.9). Catalysed by leucine dehydrogenase: GS400_13050.
* L-Leucine <=> 4-Methyl-2-oxopentanoate. L-Leucine + H2O + NAD+ <=> 4-Methyl-2-oxopentanoate + Ammonia + NADH + H+ (R01088, EC 1.4.1.9). Catalysed by leucine dehydrogenase: GS400_13050.
* L-Leucine <=> 4-Methyl-2-oxopentanoate. L-Leucine + 2-Oxoglutarate <=> 4-Methyl-2-oxopentanoate + L-Glutamate (R01090, EC 2.6.1.42). Catalysed by branched-chain amino acid aminotransferase: GS400_06555.

Modules complete in this genome:
* Valine/isoleucine biosynthesis, pyruvate => valine / 2-oxobutanoate => isoleucine (M00019)
* Isoleucine biosynthesis, threonine => 2-oxobutanoate => isoleucine (M00570)
* Leucine biosynthesis, 2-oxoisovalerate => 2-oxoisocaproate (M00432)
